EMBL GEMs Thioalkalivibrio halophilus HL17: Transport, Outer Membrane Porin
Organism: Thioalkalivibrio halophilus HL17
58 reactions and 2 genes.
The model file names no subsystems; reactions are grouped by the subsystem or pathway that their identifiers have in BiGG, VMH, KEGG or MetaCyc, so a group may be only a fragment of its pathway.

1. Acetate transport via diffusion (extracellular to periplasm) (ACtex)
   Acetate [extracellular space] <=> Acetate [periplasm]
   Genes: WP_077243507.1

2. D-alanyl-D-alanine (DalaDala) transport via diffusion (extracellular to periplasm) (ALAALAtex)
   D-Alanyl-D-alanine [extracellular space] <=> D-Alanyl-D-alanine [periplasm]

3. L-arginine transport via diffusion (extracellular to periplasm) (ARGtex)
   L-Arginine [extracellular space] <=> L-Arginine [periplasm]

4. Arsenite transport via diffusion (extracellular to periplasm) (ASO3tex)
   Arsenite [extracellular space] <=> Arsenite [periplasm]

5. Butyrate transport via diffusion (extracellular to periplasm) (BUTtex)
   Butyrate (n-C4:0) [extracellular space] <=> Butyrate (n-C4:0) [periplasm]
   Genes: WP_077243507.1

6. Calcium (Ca+2) transport via diffusion (extracellular to periplasm) (CA2tex), EC 3.6.3.8
   Calcium [extracellular space] <=> Calcium [periplasm]
   Genes: WP_077243507.1

7. Cadmium (Cd+2) transport via diffusion (extracellular to periplasm) (CD2tex)
   Cadmium [extracellular space] <=> Cadmium [periplasm]
   Genes: WP_077243507.1

8. L-Cysteinylglycine transport via diffusion (extracellular to periplasm) (CGLYtex)
   Cys-Gly [extracellular space] <=> Cys-Gly [periplasm]

9. Choline transport via diffusion (extracellular to periplasm) (CHLtex)
   Choline [extracellular space] <=> Choline [periplasm]

10. Chloride (Cl-1) transport via diffusion (extracellular to periplasm) (CLtex)
   Chloride [extracellular space] <=> Chloride [periplasm]
   Genes: WP_077243507.1

11. CO2 transport via diffusion (extracellular to periplasm) (CO2tex)
   CO2 [extracellular space] <=> CO2 [periplasm]
   Genes: WP_077243507.1

12. Cobalt (Co+2) transport via diffusion (extracellular to periplasm) (COBALT2tex)
   Co2+ [extracellular space] <=> Co2+ [periplasm]
   Genes: WP_077243507.1

13. Copper (Cu+2) transport via diffusion (extracellular to periplasm) (CU2tex)
   Cu2+ [extracellular space] <=> Cu2+ [periplasm]
   Genes: WP_077243507.1

14. Copper (Cu+1) transport via diffusion (extracellular to periplasm) (CUtex)
   Cu+ [extracellular space] <=> Cu+ [periplasm]
   Genes: WP_077243507.1

15. L-cysteine transport via diffusion (extracellular to periplasm) (CYStex)
   L-Cysteine [extracellular space] <=> L-Cysteine [periplasm]

16. D-arabinose transport via diffusion (extracellular to periplasm) (DARBtex)
   D Arabinose [extracellular space] <=> D Arabinose [periplasm]

17. Ethanesulfonate transport via diffusion (extracellular to periplasm) (ETHSO3tex)
   Ethanesulfonate [extracellular space] <=> Ethanesulfonate [periplasm]
   Genes: WP_077243507.1

18. Ethanol transport via diffusion (extracellular to periplasm) (ETOHtex)
   Ethanol [extracellular space] <=> Ethanol [periplasm]
   Genes: WP_077243507.1

19. Iron (II) transport via diffusion (extracellular to periplasm) (FE2tex)
   Fe2+ [extracellular space] <=> Fe2+ [periplasm]
   Genes: WP_077243507.1

20. Iron (III) transport via diffusion (extracellular to periplasm) (FE3tex)
   Fe3+ [extracellular space] <=> Fe3+ [periplasm]
   Genes: WP_077243507.1

21. Formate transport via diffusion (extracellular to periplasm) (FORtex)
   Formate [extracellular space] <=> Formate [periplasm]
   Genes: WP_077243507.1

22. Glycero-3-phosphoethanolamine transport via diffusion (extracellular to periplasm) (G3PEtex)
   Sn-Glycero-3-phosphoethanolamine [extracellular space] <=> Sn-Glycero-3-phosphoethanolamine [periplasm]

23. D-gluconate transport via diffusion (extracellular to periplasm) (GLCNtex)
   D-Gluconate [extracellular space] <=> D-Gluconate [periplasm]

24. Glucose transport via diffusion (extracellular to periplasm) (GLCtex)
   D-Glucose [extracellular space] <=> D-Glucose [periplasm]

25. D-glucuronat transport via diffusion (extracellular to periplasm) (GLCURtex)
   D-Glucuronate [extracellular space] <=> D-Glucuronate [periplasm]
   Genes: WP_077243507.1

26. L-glutamate transport via diffusion (extracellular to periplasm) (GLUtex)
   L-Glutamate [extracellular space] <=> L-Glutamate [periplasm]

27. Glycerol-3-phosphate transport via diffusion (extracellular to periplasm) (GLYC3Ptex)
   Glycerol 3-phosphate [extracellular space] <=> Glycerol 3-phosphate [periplasm]

28. Glycerol transport via diffusion (extracellular to periplasm) (GLYCtex)
   Glycerol [extracellular space] <=> Glycerol [periplasm]
   Genes: WP_077243507.1

29. H2O transport via diffusion (extracellular to periplasm) (H2Otex)
   H2O [extracellular space] <=> H2O [periplasm]
   Genes: WP_024328265.1 or WP_077243507.1 (can also be spontaneous)

30. H2s transport via diffusion (extracellular to periplasm) (H2Stex)
   Hydrogen sulfide [extracellular space] <=> Hydrogen sulfide [periplasm]

31. Hydrogen transport via diffusion (extracellular to periplasm) (H2tex)
   H2 [extracellular space] <=> H2 [periplasm]
   Genes: WP_077243507.1

32. Proton transport via diffusion (extracellular to periplasm) (Htex)
   H+ [extracellular space] <=> H+ [periplasm]
   Genes: WP_077243507.1

33. Hypoxanthine transport via diffusion (extracellular to periplasm) (HYXNtex)
   Hypoxanthine [extracellular space] <=> Hypoxanthine [periplasm]
   Genes: WP_077243507.1

34. L-isoleucine transport via diffusion (extracellular to periplasm) (ILEtex)
   L-Isoleucine [extracellular space] <=> L-Isoleucine [periplasm]
   Genes: WP_077243507.1

35. Indole transport via diffusion (extracellular to periplasm) (INDOLEtex)
   Indole [extracellular space] <=> Indole [periplasm]

36. Potassium transport via diffusion (extracellular to periplasm) (Ktex)
   Potassium [extracellular space] <=> Potassium [periplasm]
   Genes: WP_077243507.1

37. L-leucine transport via diffusion (extracellular to periplasm) (LEUtex)
   L-Leucine [extracellular space] <=> L-Leucine [periplasm]
   Genes: WP_077243507.1

38. Methanol transport via diffusion (extracellular to periplasm) (MEOHtex)
   Methanol [extracellular space] <=> Methanol [periplasm]
   Genes: WP_077243507.1

39. Magnesium (Mg+2) transport via diffusion (extracellular to periplasm) (MG2tex)
   Magnesium [extracellular space] <=> Magnesium [periplasm]
   Genes: WP_077243507.1

40. Manganese (Mn+2) transport via diffusion (extracellular to periplasm) (MNtex)
   Mn2+ [extracellular space] <=> Mn2+ [periplasm]
   Genes: WP_077243507.1

41. Molybdate transport via diffusion (extracellular to periplasm) (MOBDtex)
   Molybdate [extracellular space] <=> Molybdate [periplasm]
   Genes: WP_077243507.1

42. Methanesulfonate transport via diffusion (extracellular to periplasm) (MSO3tex)
   Methanesulfonate [extracellular space] <=> Methanesulfonate [periplasm]
   Genes: WP_077243507.1

43. Sodium transport via diffusion (extracellular to periplasm) (NAtex)
   Sodium [extracellular space] <=> Sodium [periplasm]
   Genes: WP_077243507.1

44. Ammonia transport via diffusion (extracellular to periplasm) (NH4tex)
   Ammonium [extracellular space] <=> Ammonium [periplasm]
   Genes: WP_077243507.1 (can also be spontaneous)

45. Nickel transport via diffusion (extracellular to periplasm) (NI2tex)
   Nickel [extracellular space] <=> Nickel [periplasm]
   Genes: WP_077243507.1

46. Nitrite transport via diffusion (extracellular to periplasm) (NO2tex)
   Nitrite [extracellular space] <=> Nitrite [periplasm]
   Genes: WP_077243507.1

47. Nitrate transport via diffusion (extracellular to periplasm) (NO3tex)
   Nitrate [extracellular space] <=> Nitrate [periplasm]
   Genes: WP_077243507.1

48. Phosphate transport via diffusion (extracellular to periplasm) (PItex)
   Phosphate [extracellular space] <=> Phosphate [periplasm]
   Genes: WP_077243507.1

49. Phosphonate transport via diffusion (extracellular to periplasm) (PPTtex)
   Phosphonate [extracellular space] <=> Phosphonate [periplasm]

50. L-Prolinylglycine transport via diffusion (extracellular to periplasm) (PROGLYtex)
   L-Prolinylglycine [extracellular space] <=> L-Prolinylglycine [periplasm]

51. Pyruvate transport via diffusion (extracellular to periplasm) (PYRtex)
   Pyruvate [extracellular space] <=> Pyruvate [periplasm]
   Genes: WP_077243507.1

52. Sulfite transport via diffusion (extracellular to periplasm) (SO3tex)
   Sulfite [extracellular space] <=> Sulfite [periplasm]
   Genes: WP_077243507.1

53. Sulfate transport via diffusion (extracellular to periplasm) (SO4tex)
   Sulfate [extracellular space] <=> Sulfate [periplasm]
   Genes: WP_077243507.1

54. L-threonine transport via diffusion (extracellular to periplasm) (THRtex)
   L-Threonine [extracellular space] <=> L-Threonine [periplasm]

55. Thiosulfate transport via diffusion (extracellular to periplasm) (TSULtex)
   Thiosulfate [extracellular space] <=> Thiosulfate [periplasm]
   Genes: WP_077243507.1

56. UMP transport via diffusion (extracellular to periplasm) (UMPtex)
   UMP [extracellular space] <=> UMP [periplasm]

57. L-valine transport via diffusion (extracellular to periplasm) (VALtex)
   L-Valine [extracellular space] <=> L-Valine [periplasm]
   Genes: WP_077243507.1

58. Zinc (Zn+2) transport via diffusion (extracellular to periplasm) (Zn2tex)
   Zinc [extracellular space] <=> Zinc [periplasm]
   Genes: WP_077243507.1

Genes: WP_077243507.1, WP_024328265.1